Organism: Candidatus Izimaplasma bacterium HR1, genome GCA_000755705.1 (Mycoplasmota); 1 of 8 orthologous groups of one pathway present.

- dxs, Deoxyxylulose-5-phosphate synthase (COG1154; EC 2.2.1.7): KQ51_01455 (AIO19331.1, 617 aa)
Not found in this genome: PdxB (COG1052), pdxA (COG1995), pdxJ (COG0854), pdxK (COG2240), pdxH (COG0259), SNZ1 (COG0214), SNZ2 (COG0311)

Pathway or system: Pyridoxal phosphate biosynthesis.
